Nitrogen metabolism in Trichoderma arundinaceum

Class: Energy metabolism. Proteins placed by automatic annotation (unreviewed entries).

Member: glutamate synthase (NADH) (EC 1.4.1.14). Genes: TARUN_5974 (A0A395NK52)
  2 L-glutamate + NAD(+) = L-glutamine + 2-oxoglutarate + NADH + H(+) [RHEA:13753]
